Purine nucleoside salvage in Streptomyces tirandamycinicus

Class: Purine metabolism. Proteins placed by automatic annotation (unreviewed entries).

Member: purine-nucleoside phosphorylase (EC 2.4.2.1). Genes: DDW44_12470 (A0A2S1ST02)
  a purine D-ribonucleoside + phosphate = a purine nucleobase + alpha-D-ribose 1-phosphate [RHEA:19805]
Member: purine-nucleoside phosphorylase (EC 2.4.2.1). Genes: DDW44_19010 (A0A2S1SW61)
  a purine 2'-deoxy-D-ribonucleoside + phosphate = a purine nucleobase + 2-deoxy-alpha-D-ribose 1-phosphate [RHEA:36431]
